GDP-L-fucose biosynthesis via de novo pathway in Calyptomena viridis

Class: Nucleotide-sugar biosynthesis. Proteins placed by automatic annotation (unreviewed entries).

Sub-pathway: GDP-L-fucose from GDP-alpha-D-mannose
Step 2 of 2: GDP-L-fucose synthase (EC 1.1.1.271). Genes: Tsta3 (CALVIR_R11056, A0A851CQP6)
  GDP-beta-L-fucose + NADP(+) = GDP-4-dehydro-alpha-D-rhamnose + NADPH + H(+) [RHEA:18885]
